Organism: Chlamydomonas reinhardtii
Source: MapMan bin assignment (MapMan 3, JGI v5.5)

Genes assigned to this bin (1):
- CHLRE_04g219787v5 (uncharacterized protein)

MapMan bin: DNA > synthesis/chromatin structure;Co-factor and vitamine metabolism > folate and vitamine K > vitamine K > DHNA phytyltransferase
Parent bin: DNA > synthesis/chromatin structure;Co-factor and vitamine metabolism > folate and vitamine K > vitamine K
